CCR7: predicted functional interactions
Reactome functional interaction network. Organism: Homo sapiens.

- CCR7 has a predicted functional interaction (classifier score) with CCR2 (0.93), CCR4 (0.90), CCR5 (0.91), CCR6 (0.90), CD2 (0.88), CD3E (0.93), CD48 (0.88), CTLA4 (0.90), CXCR3 (0.89), CXCR5 (0.90), GPR171 (0.92), ITGAL (0.89), ITK (0.88), LY9 (0.89), P2RY10 (0.93), P2RY8 (0.90), PLA2G2D (0.88), SIT1 (0.88), SLAMF1 (0.88), SLAMF6 (0.88), TRAT1 (0.88), ZAP70 (0.88).